L-proline degradation into L-glutamate in Acinetobacter beijerinckii CIP 110307

Class: Amino-acid degradation. Proteins placed by automatic annotation (unreviewed entries).

Sub-pathway: L-glutamate from L-proline
Step 2 of 2: L-glutamate gamma-semialdehyde dehydrogenase (EC 1.2.1.88); proline dehydrogenase (EC 1.5.5.2). Genes: F933_02721 (N9E0S7)
  L-glutamate 5-semialdehyde + NAD(+) + H2O = L-glutamate + NADH + 2 H(+) [RHEA:30235]
  L-proline + a quinone = (S)-1-pyrroline-5-carboxylate + a quinol + H(+) [RHEA:23784]
